Phosphatidylinositol phosphate biosynthesis in Rarobacter faecitabidus

Class: Phospholipid metabolism. Proteins placed by automatic annotation (unreviewed entries).

Member. Genes: FB461_0727 (A0A542ZV50)
  1,2-di-(9Z-octadecenoyl)-sn-glycero-3-cytidine-5'-diphosphate + 1D-myo-inositol 3-phosphate = 1,2-di-(9Z-octadecenoyl)-sn-glycero-3-phospho-(1D-myo-inositol-3-phosphate) + CMP + H(+) [RHEA:61216]
  a CDP-1,2-diacyl-sn-glycerol + 1D-myo-inositol 3-phosphate = a 1,2-diacyl-sn-glycero-3-phospho-(1D-myo-inositol-3-phosphate) + CMP + H(+) [RHEA:60504]
